Xylan degradation in Pseudosporangium ferrugineum

Class: Glycan degradation. Proteins placed by automatic annotation (unreviewed entries).

Other members. Genes: CLV70_115160 (A0A2T0RQM8)
